# Sp_099700_tdca targets

Organism: Spinacia oleracea
Source: PlantRegMap
Method: promoter scan with the factor's binding motif, no further support

Genes with the motif in their promoter (547):
Sp_000240_schn, Sp_000651z24, Sp_000690_pzoj, Sp_001740_czke, Sp_001900_cfgc, Sp_003230_fdpg, Sp_003491z113, Sp_003510_tzcy, Sp_003720_make, Sp_004221z132, Sp_004481z147, Sp_004970_xejr, Sp_005040_mgzk, Sp_005341z235, Sp_005341z274, Sp_005351z383, Sp_005400_krzm, Sp_005410_rwui, Sp_005480_idnz, Sp_005640_ingw, Sp_005670_ocsh, Sp_005980_fjaz, Sp_006440_rdwf, Sp_006561z407, Sp_006800_ytgh,
Sp_007900_auyy, Sp_007930_kurt, Sp_008220_ifuz, Sp_009120_zetc, Sp_009220_mjkp, Sp_009230_ckjy, Sp_009290_wckf, Sp_010940_cwjz, Sp_011060_qxui, Sp_011330_gdsx, Sp_012220_rmio, Sp_012230_fcqy, Sp_012450_gurx, Sp_013061z633, Sp_013110_ijtt, Sp_013130_czro, Sp_013210_pgrg, Sp_014040_ccem, Sp_015530_cfxu, Sp_016251z734, Sp_016440_surd, Sp_018640_xzdt, Sp_018840_ayqz, Sp_019690_imzo, Sp_020000_tejy,
Sp_020590_dqgf, Sp_020720_qiwq, Sp_020980_nupd, Sp_021500_adrn, Sp_021800_rzmx, Sp_022230_wrws, Sp_022710_azcd, Sp_022730_njjh, Sp_022950_jkcz, Sp_024960_juyz, Sp_025240_cnkm, Sp_025560_gwqf, Sp_025570_tenp, Sp_025801z998, Sp_026790_cqrj, Sp_027880_kudg, Sp_028610_urrz, Sp_029870_hyoa, Sp_029920_ntjt, Sp_029951z1106, Sp_030060_pfdt, Sp_030211z1120, Sp_031500_eonj, Sp_032670_fqec, Sp_033911z1240,
Sp_033990_corr, Sp_034020_nwzq, Sp_034161z1295, Sp_034161z1322, Sp_035711z1380, Sp_035840_hodi, Sp_036020_cpij, Sp_036110_jeua, Sp_036460_gfdi, Sp_037191z1427, Sp_037400_myhs, Sp_037970_mumf, Sp_038370_tmth, Sp_038570_hneu, Sp_038670_jpyr, Sp_039730_sajz, Sp_039960_esmu, Sp_040081z1502, Sp_040800_nfix, Sp_041990_oqyx, Sp_042080_adiy, Sp_042960_cwhm, Sp_043581z1655, Sp_044350_xwye, Sp_045460_ruwi,
Sp_045710_fhzt, Sp_045730_yedj, Sp_045790_ytow, Sp_045900_cphd, Sp_045980_xdsw, Sp_046270_gqup, Sp_046830_ndji, Sp_046980_mwoo, Sp_047880_dnpn, Sp_047990_dquk, Sp_049010_xxhz, Sp_050680_idge, Sp_052350_fzpg, Sp_053361z1933, Sp_053580_kiur, Sp_053640_tzss, Sp_054950_zkyw, Sp_055240_dyay, Sp_056090_axwf, Sp_056170_xyrd, Sp_056361z2030, Sp_056440_uqyh, Sp_057311z2072, Sp_057431z2079, Sp_057510_hxmg,
Sp_057780_yrxi, Sp_058290_dhqi, Sp_058310_drrk, Sp_059180_fkcf, Sp_059530_fpee, Sp_059770_wxyt, Sp_059920_sjiu, Sp_060390_jaup, Sp_061330_cpis, Sp_062010_fwqd, Sp_062810_junj, Sp_063380_prjc, Sp_063550_ojkt, Sp_065190_acgo, Sp_065720_kurn, Sp_065841z2325, Sp_065950_whwn, Sp_066330_zamk, Sp_067490_fgfn, Sp_068080_akgg, Sp_068200_gasg, Sp_068321z2391, Sp_068550_tdor, Sp_069180_popd, Sp_070020_xkuw,
Sp_070320_djmg, Sp_070480_esgt, Sp_070900_dkyu, Sp_071210_aukg, Sp_073050_wijn, Sp_073600_sxhd, Sp_073711z2575, Sp_074570_xstq, Sp_074660_oxcd, Sp_074830_kuwx, Sp_075270_oqxn, Sp_075660_fasc, Sp_076120_jsgg, Sp_076401z2675, Sp_076500_kscs, Sp_077450_mhmq, Sp_077621z2686, Sp_077640_fdcd, Sp_079440_ptti, Sp_079441z2756, Sp_079830_iudw, Sp_080380_rkew, Sp_080400_wsss, Sp_080711z2813, Sp_081201z2837,
Sp_081601z2872, Sp_081601z2873, Sp_082400_wspk, Sp_083600_yszm, Sp_084630_jznm, Sp_084741z3000, Sp_084870_wsxd, Sp_085220_waji, Sp_085730_nzds, Sp_086000_gtce, Sp_086360_uinc, Sp_086750_wfno, Sp_086820_syty, Sp_086901z3084, Sp_087730_kqtx, Sp_088200_gcqz, Sp_088520_dwae, Sp_088690_eaup, Sp_088920_hnhk, Sp_089610_jihi, Sp_089711z3154, Sp_090221z3171, Sp_090230_rknj, Sp_090271z3178, Sp_090560_qdwp,
Sp_090590_ftqi, Sp_091100_firh, Sp_091801z3250, Sp_093050_pwuo, Sp_093491z3343, Sp_093840_umhd, Sp_094970_fnas, Sp_095450_gmci, Sp_095460_xoqk, Sp_095470_ekzk, Sp_095520_qhxy, Sp_096010_adgg, Sp_096070_wuot, Sp_096210_hpjc, Sp_096230_omjr, Sp_096430_wcin, Sp_096590_qtin, Sp_096820_wegj, Sp_097100_rpwg, Sp_098011z3518, Sp_098770_mxac, Sp_099030_jerm, Sp_099100_xqer, Sp_099461z3595, Sp_099940_noiq,
Sp_100120_hrea, Sp_102170_fmpm, Sp_102780_gerg, Sp_102900_cxxq, Sp_102920_rmtz, Sp_104040_aiuz, Sp_104440_ptru, Sp_104851z3795, Sp_105520_dqoh, Sp_105720_cqux, Sp_105780_tjoo, Sp_105941z3833, Sp_106320_yjuz, Sp_107140_wido, Sp_107171z3884, Sp_107261z3924, Sp_107310_fwgh, Sp_107950_dyex, Sp_108440_tegm, Sp_108701z4033, Sp_109160_yxhe, Sp_109370_tizm, Sp_109520_mjfy, Sp_110041z4093, Sp_110331z4110,
Sp_110690_skox, Sp_111360_enex, Sp_112480_owap, Sp_113180_ttrn, Sp_113290_mqmf, Sp_113301z4303, Sp_113790_nedo, Sp_115370_asxf, Sp_115910_aqde, Sp_116520_ncmy, Sp_116920_idhr, Sp_116970_yozs, Sp_118800_spru, Sp_118900_iqgw, Sp_119081z4523, Sp_120690_miqd, Sp_122850_dzyf, Sp_123430_incz, Sp_124600_suxx, Sp_124950_uiuq, Sp_125720_usmn, Sp_127300_tser, Sp_127480_aezc, Sp_128400_snaz, Sp_128680_nsri,
Sp_128880_usrc, Sp_129120_exgt, Sp_130120_mknp, Sp_131830_aiif, Sp_132460_azyr, Sp_132830_pyxr, Sp_133230_feit, Sp_133560_dkuj, Sp_133990_fywt, Sp_135560_zzuu, Sp_135960_kcru, Sp_136680_mtqy, Sp_136730_qjds, Sp_136750_oeao, Sp_137060_gcsr, Sp_138030_uijg, Sp_139070_ezry, Sp_139331z5329, Sp_140060_yefm, Sp_140160_hqrj, Sp_140181z5387, Sp_140461z5408, Sp_140620_msuy, Sp_140670_eieg, Sp_141101z5437,
Sp_141190_qjoh, Sp_141330_juzx, Sp_142880_tmjx, Sp_143381z5531, Sp_143550_ntgy, Sp_143780_pjqp, Sp_145300_pduz, Sp_145620_xmrs, Sp_147140_fqax, Sp_147490_xwhf, Sp_147750_qajz, Sp_147940_gzto, Sp_148880_jjqz, Sp_149471z5872, Sp_151721z5974, Sp_152070_hdcz, Sp_152170_wfqt, Sp_152291z6009, Sp_152350_imry, Sp_152860_ayqs, Sp_153120_dtzj, Sp_153140_hyix, Sp_153770_rpfo, Sp_154480_cedf, Sp_154701z6119,
Sp_154841z6125, Sp_155030_chst, Sp_155371z6199, Sp_155670_kaif, Sp_155700_ptkg, Sp_155950_fdwr, Sp_156140_eqhq, Sp_156300_rakg, Sp_156330_ptoi, Sp_156400_mhyy, Sp_156470_anam, Sp_156550_oefn, Sp_156690_dczc, Sp_156771z6298, Sp_156930_zgio, Sp_156931z6307, Sp_157341z6338, Sp_157351z6353, Sp_157351z6357, Sp_157361z6358, Sp_157361z6359, Sp_157361z6369, Sp_157361z6370, Sp_157361z6374, Sp_158090_mxoz,
Sp_158490_onte, Sp_158930_cari, Sp_158960_xhke, Sp_159440_mytr, Sp_159710_jsht, Sp_161460_yazc, Sp_161661z6665, Sp_161780_fmti, Sp_162380_oisd, Sp_164281z6873, Sp_164281z6874, Sp_164301z6948, Sp_164301z6949, Sp_164670_hdau, Sp_164791z7037, Sp_164801z7040, Sp_164801z7061, Sp_164801z7066, Sp_164801z7067, Sp_165851z7208, Sp_165851z7209, Sp_166080_roit, Sp_166600_whex, Sp_167271z7319, Sp_167390_afry,
Sp_168510_aewm, Sp_168770_mkge, Sp_169700_axcr, Sp_169800_akwn, Sp_170380_yhas, Sp_170780_demq, Sp_170900_yjou, Sp_171300_dsoj, Sp_171321z7571, Sp_171501z7596, Sp_171651z7630, Sp_172380_jjcf, Sp_174021z7823, Sp_174150_fpgp, Sp_174331z7896, Sp_176140_enqr, Sp_177721z8103, Sp_177920_tjqh, Sp_178020_yppy, Sp_178041z8125, Sp_178240_uwko, Sp_179070_gyzn, Sp_180011z8264, Sp_180671z8356, Sp_180850_cyar,
Sp_181150_zuah, Sp_181190_jidg, Sp_181470_znpt, Sp_181560_xpxz, Sp_181800_ireg, Sp_183131z8613, Sp_183181z8665, Sp_184101z8831, Sp_184121z8855, Sp_184150_zene, Sp_184960_ryak, Sp_185111z8961, Sp_185130_ikas, Sp_185710_ihwg, Sp_186610_iigj, Sp_186691z9083, Sp_187071z9109, Sp_188501z9270, Sp_188920_moan, Sp_188970_orqr, Sp_189721z9439, Sp_189721z9442, Sp_189721z9443, Sp_190361z9623, Sp_190361z9630,
Sp_190361z9633, Sp_190361z9634, Sp_190870_wsei, Sp_191000_htwf, Sp_191461z9727, Sp_192630_aiqx, Sp_192880_htys, Sp_193020_ryse, Sp_193781z10001, Sp_194771z10103, Sp_194801z10135, Sp_195030_udyz, Sp_195040_zniw, Sp_195171z10176, Sp_195290_hukh, Sp_195350_yqof, Sp_195631z10247, Sp_195631z10251, Sp_195651z10277, Sp_195651z10278, Sp_195890_gqok, Sp_195920_askt, Sp_195940_wxuh, Sp_196220_mdwg, Sp_196630_pyjn,
Sp_197351z10460, Sp_197531z10514, Sp_197561z10561, Sp_198051z10627, Sp_198410_pxru, Sp_198760_swxq, Sp_198840_rzcc, Sp_199021z10716, Sp_199581z10843, Sp_200140_rcgr, Sp_200410_jjqx, Sp_200470_grdy, Sp_202321z11191, Sp_202321z11192, Sp_202321z11198, Sp_202730_niqq, Sp_202921z11297, Sp_202921z11298, Sp_202921z11307, Sp_202921z11308, Sp_202931z11471, Sp_202931z11472, Sp_203171z11528, Sp_204370_dfhn, Sp_204421z11741,
Sp_204431z11754, Sp_204431z11760, Sp_204480_fkeu, Sp_206280_iqnp, Sp_206850_npyk, Sp_206860_okfu, Sp_207440_dkux, Sp_207821z12341, Sp_207821z12342, Sp_207821z12415, Sp_207831z12431, Sp_207981z12454, Sp_208000_rwkg, Sp_208031z12574, Sp_208041z12600, Sp_208041z12647, Sp_208041z12650, Sp_208041z12667, Sp_208041z12669, Sp_208061z12717, Sp_208071z12852, Sp_208081z12884, Sp_208131z12923, Sp_208191z13125, Sp_208201z13163,
Sp_208211z13266, Sp_208231z13342, Sp_208251z13500, Sp_208251z13518, Sp_208251z13550, Sp_208331z13658, Sp_208351z13778, Sp_208381z13792, Sp_208391z13869, Sp_208441z13972, Sp_208451z14016, Sp_208491z14115, Sp_208491z14132, Sp_208521z14238, Sp_208541z14240, Sp_208571z14393, Sp_208591z14566, Sp_208640_rmiz, Sp_208731z14808, Sp_208771z14864, Sp_208821z15170, Sp_208821z15179, Sp_208821z15180, Sp_208821z15220, Sp_209021z15580,
Sp_209041z15639, Sp_209241z15980, Sp_209261z16023, Sp_209391z16221, Sp_209421z16231, Sp_209581z16337, Sp_209581z16338, Sp_209621z16384, Sp_209751z16518, Sp_210001z16735, Sp_210691z17247, Sp_210981z17346, Sp_211361z17476, Sp_211890_yiyx, Sp_211930_decd, Sp_212311z17920, Sp_213710_twcg, Sp_214031z18260, Sp_214740_kqeg, Sp_215111z18469, Sp_215700_twkk, Sp_216740_sshr
